# Nucleotide metabolism > purines > salvage pathway > adenine phosphoribosyltransferase

Organism: Glycine max
Source: MapMan bin assignment (PLAZA 5.0)

Genes assigned to this bin (12):
Glyma.17G191766, LOC100305792, LOC100306411, LOC100499904, LOC100526858, LOC100775389, LOC100777103, LOC100780728, LOC100790431, LOC100791569, LOC100810609, LOC100818276

Identifier: 6.1.3.1
Parent bin: Nucleotide metabolism > purines > salvage pathway
